A KEGG organism pathway
Organism: Photorhabdus luminescens (Prokaryotes > Bacteria > Enterobacteria > Photorhabdus)
Projected from a reference pathway through KEGG orthologs, so not all of it need apply to this organism.

[Reaction sequence 1 (genes listed for only part of it)]
1. Palmitoyl-CoA => trans-Hexadec-2-enoyl-CoA. Palmitoyl-CoA + FAD <=> trans-Hexadec-2-enoyl-CoA + FADH2 (R01279, EC 1.3.99.-). Catalysed by acyl-CoA dehydrogenase: fadE (CE143_05945).
2. trans-Hexadec-2-enoyl-CoA <=> (S)-3-Hydroxyhexadecanoyl-CoA. (S)-3-Hydroxyhexadecanoyl-CoA <=> trans-Hexadec-2-enoyl-CoA + H2O (R04738, EC 4.2.1.17). Catalysed by 3-hydroxyacyl-CoA dehydrogenase / enoyl-CoA hydratase / 3-hydroxybutyryl-CoA epimerase: fadJ (CE143_16540); 3-hydroxyacyl-CoA dehydrogenase / enoyl-CoA hydratase / 3-hydroxybutyryl-CoA epimerase / enoyl-CoA isomerase: CE143_22355.
3. (S)-3-Hydroxyhexadecanoyl-CoA <=> 3-Oxopalmitoyl-CoA. (S)-3-Hydroxyhexadecanoyl-CoA + NAD+ <=> 3-Oxopalmitoyl-CoA + NADH + H+ (R04737, EC 1.1.1.35). Catalysed by 3-hydroxyacyl-CoA dehydrogenase / enoyl-CoA hydratase / 3-hydroxybutyryl-CoA epimerase: fadJ; 3-hydroxyacyl-CoA dehydrogenase / enoyl-CoA hydratase / 3-hydroxybutyryl-CoA epimerase / enoyl-CoA isomerase: CE143_22355.
4. 3-Oxopalmitoyl-CoA <=> Tetradecanoyl-CoA + Acetyl-CoA. Tetradecanoyl-CoA + Acetyl-CoA <=> CoA + 3-Oxopalmitoyl-CoA (R03991, EC 2.3.1.16). Catalysed by acetyl-CoA acyltransferase: CE143_16545, CE143_22360.
5. Tetradecanoyl-CoA => trans-Tetradec-2-enoyl-CoA. Tetradecanoyl-CoA + FAD <=> trans-Tetradec-2-enoyl-CoA + FADH2 (R03990, EC 1.3.99.-). Catalysed by acyl-CoA dehydrogenase: fadE.
6. trans-Tetradec-2-enoyl-CoA <=> (S)-3-Hydroxytetradecanoyl-CoA. (S)-3-Hydroxytetradecanoyl-CoA <=> trans-Tetradec-2-enoyl-CoA + H2O (R04740, EC 4.2.1.17). Catalysed by 3-hydroxyacyl-CoA dehydrogenase / enoyl-CoA hydratase / 3-hydroxybutyryl-CoA epimerase: fadJ; 3-hydroxyacyl-CoA dehydrogenase / enoyl-CoA hydratase / 3-hydroxybutyryl-CoA epimerase / enoyl-CoA isomerase: CE143_22355.
7. (S)-3-Hydroxytetradecanoyl-CoA <=> 3-Oxotetradecanoyl-CoA. (S)-3-Hydroxytetradecanoyl-CoA + NAD+ <=> 3-Oxotetradecanoyl-CoA + NADH (R04739, EC 1.1.1.35). Catalysed by 3-hydroxyacyl-CoA dehydrogenase / enoyl-CoA hydratase / 3-hydroxybutyryl-CoA epimerase: fadJ; 3-hydroxyacyl-CoA dehydrogenase / enoyl-CoA hydratase / 3-hydroxybutyryl-CoA epimerase / enoyl-CoA isomerase: CE143_22355.
8. 3-Oxotetradecanoyl-CoA <=> Lauroyl-CoA + Acetyl-CoA. Lauroyl-CoA + Acetyl-CoA <=> CoA + 3-Oxotetradecanoyl-CoA (R03858, EC 2.3.1.16). Catalysed by acetyl-CoA acyltransferase: CE143_16545, CE143_22360.
9. Lauroyl-CoA => 2-trans-Dodecenoyl-CoA. Lauroyl-CoA + FAD <=> 2-trans-Dodecenoyl-CoA + FADH2 (R03857, EC 1.3.99.-). Catalysed by acyl-CoA dehydrogenase: fadE.
10. 2-trans-Dodecenoyl-CoA <=> (S)-3-Hydroxydodecanoyl-CoA. (S)-3-Hydroxydodecanoyl-CoA <=> 2-trans-Dodecenoyl-CoA + H2O (R04170, EC 4.2.1.17). Catalysed by 3-hydroxyacyl-CoA dehydrogenase / enoyl-CoA hydratase / 3-hydroxybutyryl-CoA epimerase: fadJ; 3-hydroxyacyl-CoA dehydrogenase / enoyl-CoA hydratase / 3-hydroxybutyryl-CoA epimerase / enoyl-CoA isomerase: CE143_22355.
11. (S)-3-Hydroxydodecanoyl-CoA <=> 3-Oxododecanoyl-CoA. (S)-3-Hydroxydodecanoyl-CoA + NAD+ <=> 3-Oxododecanoyl-CoA + NADH + H+ (R04741, EC 1.1.1.35). Catalysed by 3-hydroxyacyl-CoA dehydrogenase / enoyl-CoA hydratase / 3-hydroxybutyryl-CoA epimerase: fadJ; 3-hydroxyacyl-CoA dehydrogenase / enoyl-CoA hydratase / 3-hydroxybutyryl-CoA epimerase / enoyl-CoA isomerase: CE143_22355.
12. 3-Oxododecanoyl-CoA <=> Decanoyl-CoA + Acetyl-CoA. Decanoyl-CoA + Acetyl-CoA <=> CoA + 3-Oxododecanoyl-CoA (R04742, EC 2.3.1.16). Catalysed by acetyl-CoA acyltransferase: CE143_16545, CE143_22360.
13. Decanoyl-CoA => trans-Dec-2-enoyl-CoA. Decanoyl-CoA + FAD <=> trans-Dec-2-enoyl-CoA + FADH2 (R04754, EC 1.3.99.-). Catalysed by acyl-CoA dehydrogenase: fadE.
14. trans-Dec-2-enoyl-CoA <=> (S)-Hydroxydecanoyl-CoA. (S)-Hydroxydecanoyl-CoA <=> trans-Dec-2-enoyl-CoA + H2O (R04744, EC 4.2.1.17). Catalysed by 3-hydroxyacyl-CoA dehydrogenase / enoyl-CoA hydratase / 3-hydroxybutyryl-CoA epimerase: fadJ; 3-hydroxyacyl-CoA dehydrogenase / enoyl-CoA hydratase / 3-hydroxybutyryl-CoA epimerase / enoyl-CoA isomerase: CE143_22355.
15. (S)-Hydroxydecanoyl-CoA <=> 3-Oxodecanoyl-CoA. Reaction R04743. No gene is listed for this step.
16. 3-Oxodecanoyl-CoA <=> Octanoyl-CoA + Acetyl-CoA. Octanoyl-CoA + Acetyl-CoA <=> CoA + 3-Oxodecanoyl-CoA (R03778, EC 2.3.1.16). Catalysed by acetyl-CoA acyltransferase: CE143_16545, CE143_22360.
17. Octanoyl-CoA => trans-Oct-2-enoyl-CoA. Octanoyl-CoA + FAD <=> trans-Oct-2-enoyl-CoA + FADH2 (R03777, EC 1.3.99.-). Catalysed by acyl-CoA dehydrogenase: fadE.
18. trans-Oct-2-enoyl-CoA <=> (S)-3-Hydroxyoctanoyl-CoA. (S)-3-Hydroxyoctanoyl-CoA <=> trans-Oct-2-enoyl-CoA + H2O (R04746, EC 4.2.1.17). Catalysed by 3-hydroxyacyl-CoA dehydrogenase / enoyl-CoA hydratase / 3-hydroxybutyryl-CoA epimerase: fadJ; 3-hydroxyacyl-CoA dehydrogenase / enoyl-CoA hydratase / 3-hydroxybutyryl-CoA epimerase / enoyl-CoA isomerase: CE143_22355.
19. (S)-3-Hydroxyoctanoyl-CoA <=> 3-Oxooctanoyl-CoA. (S)-3-Hydroxyoctanoyl-CoA + NAD+ <=> 3-Oxooctanoyl-CoA + NADH + H+ (R04745, EC 1.1.1.35). Catalysed by 3-hydroxyacyl-CoA dehydrogenase / enoyl-CoA hydratase / 3-hydroxybutyryl-CoA epimerase: fadJ; 3-hydroxyacyl-CoA dehydrogenase / enoyl-CoA hydratase / 3-hydroxybutyryl-CoA epimerase / enoyl-CoA isomerase: CE143_22355.
20. 3-Oxooctanoyl-CoA <=> Hexanoyl-CoA + Acetyl-CoA. Hexanoyl-CoA + Acetyl-CoA <=> CoA + 3-Oxooctanoyl-CoA (R04747, EC 2.3.1.16). Catalysed by acetyl-CoA acyltransferase: CE143_16545, CE143_22360.
21. Hexanoyl-CoA => trans-Hex-2-enoyl-CoA. Hexanoyl-CoA + FAD <=> trans-Hex-2-enoyl-CoA + FADH2 (R04751, EC 1.3.99.-). Catalysed by acyl-CoA dehydrogenase: fadE.
22. trans-Hex-2-enoyl-CoA <=> (S)-Hydroxyhexanoyl-CoA. (S)-Hydroxyhexanoyl-CoA <=> trans-Hex-2-enoyl-CoA + H2O (R04749, EC 4.2.1.17). Catalysed by 3-hydroxyacyl-CoA dehydrogenase / enoyl-CoA hydratase / 3-hydroxybutyryl-CoA epimerase: fadJ; 3-hydroxyacyl-CoA dehydrogenase / enoyl-CoA hydratase / 3-hydroxybutyryl-CoA epimerase / enoyl-CoA isomerase: CE143_22355.
23. (S)-Hydroxyhexanoyl-CoA <=> 3-Oxohexanoyl-CoA. (S)-Hydroxyhexanoyl-CoA + NAD+ <=> 3-Oxohexanoyl-CoA + NADH + H+ (R04748, EC 1.1.1.35). Catalysed by 3-hydroxyacyl-CoA dehydrogenase / enoyl-CoA hydratase / 3-hydroxybutyryl-CoA epimerase: fadJ; 3-hydroxyacyl-CoA dehydrogenase / enoyl-CoA hydratase / 3-hydroxybutyryl-CoA epimerase / enoyl-CoA isomerase: CE143_22355.
24. 3-Oxohexanoyl-CoA <=> Butanoyl-CoA + Acetyl-CoA. Acetyl-CoA + Butanoyl-CoA <=> CoA + 3-Oxohexanoyl-CoA (R01177, EC 2.3.1.16). Catalysed by acetyl-CoA acyltransferase: CE143_16545, CE143_22360.
25. Butanoyl-CoA => Crotonoyl-CoA. Butanoyl-CoA + FAD <=> FADH2 + Crotonoyl-CoA (R01175, EC 1.3.99.-). Catalysed by acyl-CoA dehydrogenase: fadE.
26. Crotonoyl-CoA <=> (S)-3-Hydroxybutanoyl-CoA. (S)-3-Hydroxybutanoyl-CoA <=> Crotonoyl-CoA + H2O (R03026, EC 4.2.1.17). Catalysed by 3-hydroxyacyl-CoA dehydrogenase / enoyl-CoA hydratase / 3-hydroxybutyryl-CoA epimerase: fadJ; 3-hydroxyacyl-CoA dehydrogenase / enoyl-CoA hydratase / 3-hydroxybutyryl-CoA epimerase / enoyl-CoA isomerase: CE143_22355.
27. (S)-3-Hydroxybutanoyl-CoA <=> Acetoacetyl-CoA. (S)-3-Hydroxybutanoyl-CoA + NAD+ <=> Acetoacetyl-CoA + NADH + H+ (R01975, EC 1.1.1.35). Catalysed by 3-hydroxyacyl-CoA dehydrogenase / enoyl-CoA hydratase / 3-hydroxybutyryl-CoA epimerase: fadJ; 3-hydroxyacyl-CoA dehydrogenase / enoyl-CoA hydratase / 3-hydroxybutyryl-CoA epimerase / enoyl-CoA isomerase: CE143_22355.
28. Acetoacetyl-CoA <=> Acetyl-CoA. 2 Acetyl-CoA <=> CoA + Acetoacetyl-CoA (R00238, EC 2.3.1.16). Catalysed by acetyl-CoA acyltransferase: CE143_16545, CE143_22360.

[Further reactions]
Hexadecanoic acid <=> Palmitoyl-CoA. ATP + Hexadecanoic acid + CoA <=> AMP + Palmitoyl-CoA + Diphosphate (R01280, EC 6.2.1.3). Catalysed by long-chain-fatty-acid---CoA ligase: CE143_10990, CE143_18530.
(S)-3-Hydroxybutanoyl-CoA <=> (R)-3-Hydroxybutanoyl-CoA (R03276, EC 5.1.2.3). Catalysed by 3-hydroxyacyl-CoA dehydrogenase / enoyl-CoA hydratase / 3-hydroxybutyryl-CoA epimerase: fadJ; 3-hydroxyacyl-CoA dehydrogenase / enoyl-CoA hydratase / 3-hydroxybutyryl-CoA epimerase / enoyl-CoA isomerase: CE143_22355.
Acyl-carrier protein + Long-chain fatty acid <=> Long-chain acyl-[acyl-carrier protein]. ATP + Long-chain fatty acid + Acyl-carrier protein <=> AMP + Diphosphate + Long-chain acyl-[acyl-carrier protein] (R01406, EC 6.2.1.20). Catalysed by acyl-[acyl-carrier-protein]-phospholipid O-acyltransferase / long-chain-fatty-acid--[acyl-carrier-protein] ligase: CE143_06225.
cis,cis-3,6-Dodecadienoyl-CoA <=> trans,cis-Lauro-2,6-dienoyl-CoA (R04756, EC 5.3.3.8). Catalysed by 3-hydroxyacyl-CoA dehydrogenase / enoyl-CoA hydratase / 3-hydroxybutyryl-CoA epimerase / enoyl-CoA isomerase: CE143_22355.
Primary alcohol <=> Aldehyde. Primary alcohol + NAD+ <=> Aldehyde + NADH + H+ (R00623, EC 1.1.1.1). Catalysed by S-(hydroxymethyl)glutathione dehydrogenase / alcohol dehydrogenase: CE143_02695; acetaldehyde dehydrogenase / alcohol dehydrogenase: CE143_12625; alcohol dehydrogenase: CE143_08035.
Aldehyde <=> Fatty acid. Aldehyde + NAD+ + H2O <=> Fatty acid + NADH + H+ (R00631, EC 1.2.1.3). Catalysed by aldehyde dehydrogenase (NAD+): CE143_18655.
Oxidized rubredoxin => Reduced rubredoxin. 2 Reduced rubredoxin + NAD+ + H+ <=> 2 Oxidized rubredoxin + NADH (R02000, EC 1.18.1.3). Catalysed by 3-phenylpropionate/trans-cinnamate dioxygenase ferredoxin reductase component: CE143_11305.

Name of this pathway: Fatty acid degradation - Photorhabdus luminescens
KEGG pathway plui00071
Class: Metabolism > Lipid metabolism

[Modules complete in this genome]
beta-Oxidation, acyl-CoA synthesis (M00086)
beta-Oxidation (M00087)
